RNA processing > organelle machinery > RNA modification > C-to-U RNA editing > PPR-type RNA editing factor activities > RNA editing factor (CRR22)
Glycine max, MapMan bin assignment (MapMan store resource 533)

Identifier: 16.6.2.2.4.45
Parent bin: RNA processing > organelle machinery > RNA modification > C-to-U RNA editing > PPR-type RNA editing factor activities

Genes assigned to this bin (2):
- LOC100801345 (pentatricopeptide repeat-containing protein At1g11290, chloroplastic)
- LOC100802087 (pentatricopeptide repeat-containing protein At1g11290, chloroplastic)
